L-valine degradation in Sinomonas humi

Class: Amino-acid degradation. Proteins placed by automatic annotation (unreviewed entries).

Member: 3-hydroxyisobutyrate dehydrogenase (EC 1.1.1.31). Genes: LK10_07145 (A0A0B2AL22)
  3-hydroxy-2-methylpropanoate + NAD(+) = 2-methyl-3-oxopropanoate + NADH + H(+) [RHEA:17681]
